Pathway: Amino sugar and nucleotide sugar metabolism - Williamsia herbipolensis
KEGG pathway whr00520
Organism: Williamsia herbipolensis (Prokaryotes > Bacteria > Actinomycetota > Williamsia)
Derived from the reference map by orthology, which does not show that the pathway is active here.
Class: Metabolism > Glycan biosynthesis and metabolism

[UDP-MurNAc biosynthesis, Fru-6P => UDP-MurNAc (module M00995, complete in this genome)]
(1) D-Fructose 6-phosphate => D-Glucosamine 6-phosphate. L-Glutamine + D-Fructose 6-phosphate <=> L-Glutamate + D-Glucosamine 6-phosphate (R00768, EC 2.6.1.16). Catalysed by glutamine---fructose-6-phosphate transaminase (isomerizing): glmS (OG579_20905).
(2) D-Glucosamine 6-phosphate <=> alpha-D-Glucosamine 1-phosphate. alpha-D-Glucosamine 1-phosphate <=> D-Glucosamine 6-phosphate (R02060, EC 5.4.2.10). Catalysed by phosphoglucosamine mutase: glmM (OG579_20875).
(3) alpha-D-Glucosamine 1-phosphate => N-Acetyl-alpha-D-glucosamine 1-phosphate. Acetyl-CoA + alpha-D-Glucosamine 1-phosphate <=> CoA + N-Acetyl-alpha-D-glucosamine 1-phosphate (R05332, EC 2.3.1.157). Catalysed by bifunctional UDP-N-acetylglucosamine pyrophosphorylase / glucosamine-1-phosphate N-acetyltransferase: glmU (OG579_20365).
(4) N-Acetyl-alpha-D-glucosamine 1-phosphate => UDP-N-acetyl-alpha-D-glucosamine. UTP + N-Acetyl-alpha-D-glucosamine 1-phosphate <=> Diphosphate + UDP-N-acetyl-alpha-D-glucosamine (R00416, EC 2.7.7.23). Catalysed by bifunctional UDP-N-acetylglucosamine pyrophosphorylase / glucosamine-1-phosphate N-acetyltransferase: glmU.
(5) UDP-N-acetyl-alpha-D-glucosamine => UDP-N-acetyl-3-(1-carboxyvinyl)-D-glucosamine. Phosphoenolpyruvate + UDP-N-acetyl-alpha-D-glucosamine <=> UDP-N-acetyl-3-(1-carboxyvinyl)-D-glucosamine + Orthophosphate (R00660, EC 2.5.1.7). Catalysed by UDP-N-acetylglucosamine 1-carboxyvinyltransferase: murA (OG579_21920).
(6) UDP-N-acetyl-3-(1-carboxyvinyl)-D-glucosamine => UDP-N-acetylmuramate. UDP-N-acetylmuramate + NAD+ <=> UDP-N-acetyl-3-(1-carboxyvinyl)-D-glucosamine + NADH + H+ (R03191, EC 1.3.1.98). Catalysed by UDP-N-acetylmuramate dehydrogenase: OG579_16750. Alternatively: UDP-N-acetylmuramate + NADP+ <=> UDP-N-acetyl-3-(1-carboxyvinyl)-D-glucosamine + NADPH + H+ (R03192, EC 1.3.1.98). Catalysed by UDP-N-acetylmuramate dehydrogenase: OG579_16750.

[UDP-Glc biosynthesis, Glc => UDP-Glc (module M00549, complete in this genome)]
(1) alpha-D-Glucose => alpha-D-Glucose 6-phosphate. ATP + alpha-D-Glucose <=> ADP + alpha-D-Glucose 6-phosphate (R01786, EC 2.7.1.2). Catalysed by glucokinase: OG579_18735, OG579_04425, OG579_06145. Alternatively: Polyphosphate + alpha-D-Glucose <=> Polyphosphate + alpha-D-Glucose 6-phosphate (R02189, EC 2.7.1.63). Catalysed by polyphosphate glucokinase: OG579_01395.
(2) alpha-D-Glucose 6-phosphate <=> D-Glucose 1-phosphate. D-Glucose 1-phosphate <=> alpha-D-Glucose 6-phosphate (R00959, EC 5.4.2.2). Catalysed by phosphoglucomutase: pgm (OG579_06400).
(3) D-Glucose 1-phosphate <=> UDP-glucose. UTP + D-Glucose 1-phosphate <=> Diphosphate + UDP-glucose (R00289, EC 2.7.7.9). Catalysed by UTP--glucose-1-phosphate uridylyltransferase: OG579_19985.

[GDP-Man biosynthesis, Fru-6P => GDP-Man (module M01000, complete in this genome)]
(1) D-Fructose 6-phosphate <=> D-Mannose 6-phosphate. D-Mannose 6-phosphate <=> D-Fructose 6-phosphate (R00772, EC 5.3.1.8). Catalysed by mannose-6-phosphate isomerase: manA (OG579_05850).
(2) D-Mannose 6-phosphate <=> D-Mannose 1-phosphate (R01818, EC 5.4.2.8). Catalysed by phosphomannomutase: OG579_21305, OG579_05860.
(3) D-Mannose 1-phosphate <=> GDP-mannose. GTP + D-Mannose 1-phosphate <=> Diphosphate + GDP-mannose (R00885, EC 2.7.7.13). Catalysed by mannose-1-phosphate guanylyltransferase: OG579_21585.

[UDP-Gal biosynthesis, Gal => UDP-Gal (module M00554, complete in this genome)]
(1) alpha-D-Galactose => alpha-D-Galactose 1-phosphate. ATP + alpha-D-Galactose <=> ADP + alpha-D-Galactose 1-phosphate (R01092, EC 2.7.1.6). Catalysed by galactokinase: galK (OG579_20595).
(2) alpha-D-Galactose 1-phosphate <=> UDP-alpha-D-galactose. UDP-glucose + alpha-D-Galactose 1-phosphate <=> D-Glucose 1-phosphate + UDP-alpha-D-galactose (R00955, EC 2.7.7.12). Catalysed by UDPglucose--hexose-1-phosphate uridylyltransferase: galT (OG579_20600).

[UDP-Galf biosynthesis, UDP-Glc => UDP-Galf (module M01004, complete in this genome)]
(1) UDP-glucose <=> UDP-alpha-D-galactose (R00291, EC 5.1.3.2). Catalysed by UDP-glucose 4-epimerase: galE (OG579_01315), OG579_08880.
(2) UDP-alpha-D-galactose <=> UDP-alpha-D-galactofuranose (R00505, EC 5.4.99.9). Catalysed by UDP-galactopyranose mutase: glf (OG579_11410).

[Further reactions]
UDP-glucose => UDP-glucuronate. UDP-glucose + H2O + 2 NAD+ <=> UDP-glucuronate + 2 NADH + 2 H+ (R00286, EC 1.1.1.22). Catalysed by UDPglucose 6-dehydrogenase: OG579_10315.
Chitobiose => N-Acetyl-D-glucosamine. Chitobiose + H2O <=> 2 N-Acetyl-D-glucosamine (R00022, EC 3.2.1.52). Catalysed by beta-N-acetylhexosaminidase: OG579_10745.
alpha-D-Glucose 6-phosphate <=> beta-D-Fructose 6-phosphate (R02740, EC 5.3.1.9). Catalysed by glucose-6-phosphate isomerase: pgi (OG579_19505).
alpha-D-Glucose 6-phosphate <=> D-Fructose 6-phosphate (R13199, EC 5.3.1.9). Catalysed by glucose-6-phosphate isomerase: pgi.
D-Glucose 1-phosphate <=> ADP-glucose. ATP + D-Glucose 1-phosphate <=> Diphosphate + ADP-glucose (R00948, EC 2.7.7.27). Catalysed by glucose-1-phosphate adenylyltransferase: glgC (OG579_05900).
UDP-L-arabinose <=> UDP-L-arabinofuranose (R09009, EC 5.4.99.9). Catalysed by UDP-galactopyranose mutase: glf.
GDP-L-fucose <=> GDP-4-dehydro-6-deoxy-D-mannose. GDP-L-fucose + NADP+ <=> GDP-4-dehydro-6-deoxy-D-mannose + NADPH + H+ (R05692, EC 1.1.1.271). Catalysed by GDP-L-fucose synthase: OG579_08395.
D-Fructose => D-Fructose 6-phosphate. ATP + D-Fructose <=> ADP + D-Fructose 6-phosphate (R00760, EC 2.7.1.4). Catalysed by fructokinase: OG579_18715.

[Other genes on the map]
OG579_04940: GDP-mannose 4,6-dehydratase [K01711; EC 4.2.1.47]
OG579_04945: GDP-mannose 4,6-dehydratase [K01711; EC 4.2.1.47]

[Modules complete in this genome]
UDP-Glc biosynthesis, Glc => UDP-Glc (M00549)
UDP-Gal biosynthesis, Gal => UDP-Gal (M00554)
UDP-GlcNAc biosynthesis, prokaryotes, Fru-6P => UDP-GlcNAc (M00909)
UDP-MurNAc biosynthesis, Fru-6P => UDP-MurNAc (M00995)
UDP-Galf biosynthesis, UDP-Glc => UDP-Galf (M01004)
GDP-Man biosynthesis, Fru-6P => GDP-Man (M01000)
